Regulon: PH01001878G0200 targets
Species: Phyllostachys heterocycla
Database: PlantRegMap
Method: promoter motif matches that lie in conserved elements or pass the FunTFBS conservation filter

Targets with a functional binding site (FunTFBS) (37):
PH01000005G0050, PH01000030G1170, PH01000031G2220, PH01000067G0070, PH01000081G1390, PH01000083G1300, PH01000197G0200, PH01000215G0610, PH01000227G0430, PH01000302G0510, PH01000303G0900, PH01000437G0170, PH01000478G1050, PH01000556G0600, PH01000575G0450, PH01000615G0220, PH01000701G0750, PH01000751G0380, PH01000787G0810, PH01000818G0050, PH01000872G0150, PH01000884G0070, PH01000946G0050, PH01000954G0440, PH01001063G0080,
PH01001166G0210, PH01001180G0090, PH01001326G0310, PH01001356G0230, PH01001543G0160, PH01001970G0310, PH01002152G0300, PH01002213G0170, PH01002242G0370, PH01002273G0100, PH01002513G0100, PH01004763G0040

Targets with a motif in a conserved element (94):
PH01002719G0120, PH01000081G1010, PH01001027G0150, PH01001763G0380, PH01001174G0380, PH01000331G0620, PH01002785G0180, PH01000933G0470, PH01003456G0170, PH01000736G0120, PH01000262G1070, PH01001910G0160, PH01002612G0190, PH01000648G0840, PH01000198G0100, PH01000666G0360, PH01003493G0040, PH01000138G0790, PH01000072G1540, PH01001488G0310, PH01002798G0050, PH01003810G0070, PH01002584G0060, PH01000872G0280, PH01000447G0520,
PH01000010G0770, PH01003890G0120, PH01002127G0260, PH01000627G0150, PH01000378G0990, PH01000122G1240, PH01000395G0550, PH01000090G0500, PH01001151G0610, PH01000975G0010, PH01001141G0260, PH01006418G0020, PH01000207G0510, PH01001129G0320, PH01000098G0620, PH01000136G0200, PH01001550G0050, PH01000166G0130, PH01000801G0480, PH01000053G1340, PH01001521G0170, PH01000127G1020, PH01003206G0090, PH01000240G1210, PH01003154G0100,
PH01000082G0090, PH01000871G0510, PH01000391G0430, PH01002692G0240, PH01000150G0150, PH01001678G0350, PH01000119G0500, PH01000287G0330, PH01002962G0210, PH01000197G0520, PH01000367G0090, PH01000309G0030, PH01001428G0260, PH01000047G0250, PH01000009G0870, PH01001726G0170, PH01001359G0550, PH01000353G0690, PH01000332G0960, PH01000528G0070, PH01000595G0430, PH01000384G0450, PH01004976G0090, PH01003594G0020, PH01000606G0890,
PH01001092G0270, PH01000335G0720, PH01001507G0110, PH01000507G0160, PH01001144G0090, PH01002092G0300, PH01000164G0630, PH01000164G0530, PH01004449G0030, PH01000216G0630, PH01001492G0240, PH01000416G0550, PH01001032G0080, PH01001583G0240, PH01000024G0390, PH01000390G0410, PH01001036G0340, PH01000545G0760, PH01000225G0970
